Mycolic acid biosynthesis - Ignatzschineria larvae
KEGG pathway ilv00074
Organism: Ignatzschineria larvae (Prokaryotes > Bacteria > other Gammaproteobacteria > Ignatzschineria)
Genes are placed on KEGG's reference pathway by orthology. The organism may not use every step.
Only part of this genome's gene assignments is listed here.
Class: Metabolism > Lipid metabolism

Reactions
- Malonyl-CoA + Acyl-carrier protein => Malonyl-[acyl-carrier protein]. Malonyl-CoA + Acyl-carrier protein <=> CoA + Malonyl-[acyl-carrier protein] (R01626, EC 2.3.1.39). Catalysed by [acyl-carrier-protein] S-malonyltransferase: fabD (WMO13_08320).
